UDP-N-acetyl-alpha-D-glucosamine biosynthesis in Cyanoderma ruficeps

Class: Nucleotide-sugar biosynthesis. Proteins placed by automatic annotation (unreviewed entries).

Sub-pathway: N-acetyl-alpha-D-glucosamine 1-phosphate from alpha-D-glucosamine 6-phosphate (route I)
Step 1 of 2: glucosamine-phosphate N-acetyltransferase (EC 2.3.1.4). Genes: ENSCRFG00000013858.1 (A0A8C3RCA2)
  D-glucosamine 6-phosphate + acetyl-CoA = N-acetyl-D-glucosamine 6-phosphate + CoA + H(+) [RHEA:10292]
Step 2 of 2: phosphoacetylglucosamine mutase (EC 5.4.2.3). Genes: ENSCRFG00000010289.1 (A0A8C3R0M3)
  N-acetyl-alpha-D-glucosamine 1-phosphate = N-acetyl-D-glucosamine 6-phosphate [RHEA:23804]

Sub-pathway: alpha-D-glucosamine 6-phosphate from D-fructose 6-phosphate
Step 1 of 1: glutamine--fructose-6-phosphate transaminase (isomerizing) (EC 2.6.1.16). Genes: ENSCRFG00000000718.1 (A0A8C3NVB4), ENSCRFG00000008588.1 (A0A8C3QUV5)
  D-fructose 6-phosphate + L-glutamine = D-glucosamine 6-phosphate + L-glutamate [RHEA:13237]
